A KEGG organism pathway
Organism: Leptospira mayottensis (Prokaryotes > Bacteria > Spirochaetota > Leptospira)
Derived from the reference map by orthology, which does not show that the pathway is active here.

## Reactions
* Cholesterol => Cholest-4-en-3-one. Cholesterol + Oxygen <=> Cholest-4-en-3-one + Hydrogen peroxide (R01459, EC 1.1.3.6). Catalysed by cholesterol oxidase: DPV73_03920, DPV73_03940, DPV73_03945, DPV73_06195.
* 3-[(3aS,4S,5R,7aS)-5-Hydroxy-7a-methyl-1-oxooctahydro-1H-inden-4-yl]-3-oxopropanoyl-CoA => Acetyl-CoA + (3aS,4S,5R,7aS)-5-Hydroxy-7a-methyl-1-oxooctahydro-1H-indene-4-carboxyl-CoA. 3-[(3aS,4S,5R,7aS)-5-Hydroxy-7a-methyl-1-oxooctahydro-1H-inden-4-yl]-3-oxopropanoyl-CoA + CoA <=> (3aS,4S,5R,7aS)-5-Hydroxy-7a-methyl-1-oxooctahydro-1H-indene-4-carboxyl-CoA + Acetyl-CoA (R13479, EC 2.3.1.16). Catalysed by acetyl-CoA acyltransferase: DPV73_04530, DPV73_11335.
* 9-Carboxy-6-methyl-3,7-dioxononanoyl-CoA => Acetyl-CoA + 7-Carboxy-4-methyl-5-oxoheptanoyl-CoA. 9-Carboxy-6-methyl-3,7-dioxononanoyl-CoA + CoA <=> 7-Carboxy-4-methyl-5-oxoheptanoyl-CoA + Acetyl-CoA (R13483, EC 2.3.1.16). Catalysed by acetyl-CoA acyltransferase: DPV73_04530, DPV73_11335.
* (25R)-3-Oxocholest-4-en-26-oyl-CoA <=> (25S)-3-Oxocholest-4-en-26-oyl-CoA (R13462, EC 5.1.99.4). Catalysed by alpha-methylacyl-CoA racemase: DPV73_02230.
* 3,24-Dioxocholest-4-en-26-oyl-CoA => Propanoyl-CoA + 3-Oxochol-4-en-24-oyl-CoA. 3,24-Dioxocholest-4-en-26-oyl-CoA + CoA <=> 3-Oxochol-4-en-24-oyl-CoA + Propanoyl-CoA (R13467, EC 2.3.1.16). Catalysed by acetyl-CoA acyltransferase: DPV73_04530, DPV73_11335.
* 3,22-Dioxochol-4-en-24-oyl-CoA => Acetyl-CoA + 3-Oxopregnene-20-carboxyl-CoA. 3,22-Dioxochol-4-en-24-oyl-CoA + CoA <=> 3-Oxopregnene-20-carboxyl-CoA + Acetyl-CoA (R13471, EC 2.3.1.16). Catalysed by acetyl-CoA acyltransferase: DPV73_04530, DPV73_11335.

Name of this pathway: Steroid degradation - Leptospira mayottensis
KEGG pathway lmay00984
Class: Metabolism > Xenobiotics biodegradation and metabolism
